# Ribosome - Alligator mississippiensis (American alligator)
KEGG pathway amj03010
Organism: Alligator mississippiensis (American alligator) (Eukaryotes > Animals > Reptiles > Crocodylia)
Genes are placed on KEGG's reference pathway by orthology. The organism may not use every step.
Class: Genetic Information Processing > Translation

## Genes
MRPL1 (102558687): mitochondrial ribosomal protein L1 [K02863]
MRPL10 (102562520): mitochondrial ribosomal protein L10 [K02864]
RPL10A (102564462): ribosomal protein L10a [K02865]
MRPL11 (109282063): mitochondrial ribosomal protein L11 [K02867]
RPL11 (102566695): ribosomal protein L11 [K02868]
RPL12 (102563268): ribosomal protein L12 [K02870]
MRPL13 (102567751): mitochondrial ribosomal protein L13 [K02871]
RPL13A (102574860): ribosomal protein L13a [K02872]
RPL13 (102558723): ribosomal protein L13 [K02873]
MRPL14 (106737398): mitochondrial ribosomal protein L14 [K02874]
RPL14 (102567263): ribosomal protein L14 [K02875]
MRPL15 (102570991): mitochondrial ribosomal protein L15 [K02876]
RPL15 (102560414): ribosomal protein L15 [K02877]
MRPL16 (102571825): mitochondrial ribosomal protein L16 [K02878]
MRPL17 (102567044): mitochondrial ribosomal protein L17 [K02879]
RPL17 (106737744): 60S ribosomal protein L17 [K02880]
MRPL18 (102564584): mitochondrial ribosomal protein L18 [K02881]
RPL18A (102559410): ribosomal protein L18a [K02882]
RPL18 (102573026): ribosomal protein L18 [K02883]
MRPL19 (102571494): mitochondrial ribosomal protein L19 [K02884]
RPL19 (102568721): ribosomal protein L19 [K02885]
MRPL2 (102563904): mitochondrial ribosomal protein L2 [K02886]
MRPL20 (102563333): mitochondrial ribosomal protein L20 [K02887]
MRPL21 (102568115): mitochondrial ribosomal protein L21 [K02888]
RPL21 (102572560): ribosomal protein L21 [K02889]
MRPL22 (106737435): mitochondrial ribosomal protein L22 [K02890]
RPL22 (102558760): ribosomal protein L22 [K02891]
RPL22L1 (102574354): ribosomal protein L22 like 1 [K02891]
MRPL23 (102564942): mitochondrial ribosomal protein L23 [K02892]
RPL23A (102574775): ribosomal protein L23a [K02893]
RPL23 (102570589): ribosomal protein L23 [K02894]
MRPL24 (102569350): mitochondrial ribosomal protein L24 [K02895]
RSL24D1 (102559977): ribosomal L24 domain containing 1 [K02896]
RPL24 (102563286): ribosomal protein L24 [K02896]
RPL26L1 (102559186): ribosomal protein L26 like 1 [K02898]
MRPL27 (102573466): mitochondrial ribosomal protein L27 [K02899]
102573729: 60S ribosomal protein L27a [K02900]
RPL27A (102573962): 60S ribosomal protein L27a [K02900]
RPL27 (102570249): ribosomal protein L27 [K02901]
MRPL28 (102559997): mitochondrial ribosomal protein L28 [K02902]
RPL28 (102565445): ribosomal protein L28 [K02903]
MRPL3 (102564313): mitochondrial ribosomal protein L3 [K02906]
MRPL30 (102564884): mitochondrial ribosomal protein L30 [K02907]
RPL30 (102570353): ribosomal protein L30 [K02908]
RPL31 (102575743): ribosomal protein L31 [K02910]
MRPL32 (102567586): mitochondrial ribosomal protein L32 [K02911]
RPL32 (102570976): ribosomal protein L32 [K02912]
MRPL33 (102564470): mitochondrial ribosomal protein L33 [K02913]
MRPL34 (102576087): mitochondrial ribosomal protein L34 [K02914]
RPL34 (102573335): ribosomal protein L34 [K02915]
MRPL35 (102574054): mitochondrial ribosomal protein L35 [K02916]
RPL35 (102570187): ribosomal protein L35 [K02918]
RPL36 (102569851): ribosomal protein L36 [K02920]
RPL37A (102573707): ribosomal protein L37a [K02921]
RPL37 (102570599): ribosomal protein L37 [K02922]
RPL38 (106737785): ribosomal protein L38 [K02923]
RPL39 (102564315): ribosomal protein L39 [K02924]
RPL3 (102562859): ribosomal protein L3 [K02925]
RPL3L (102571271): ribosomal protein L3 like [K02925]
MRPL4 (102564861): mitochondrial ribosomal protein L4 [K02926]
UBA52 (102571399): ubiquitin A-52 residue ribosomal protein fusion product 1 [K02927]
RPL36A (102564979): 60S ribosomal protein L36a [K02929]
RPL4 (102559701): ribosomal protein L4 [K02930]
RPL5 (102570163): ribosomal protein L5 [K02932]
RPL6 (102571773): ribosomal protein L6 [K02934]
MRPL12 (102561867): mitochondrial ribosomal protein L12 [K02935]
RPL7A (102564258): ribosomal protein L7a [K02936]
RPL7 (102575794): ribosomal protein L7 [K02937]
RPL8 (102567144): ribosomal protein L8 [K02938]
MRPL9 (102560572): mitochondrial ribosomal protein L9 [K02939]
RPL9 (102573464): ribosomal protein L9 [K02940]
RPLP0 (102572980): ribosomal protein lateral stalk subunit P0 [K02941]
RPLP1 (102569364): ribosomal protein lateral stalk subunit P1 [K02942]
RPLP2 (102568692): ribosomal protein lateral stalk subunit P2 [K02943]
102569389: 60S acidic ribosomal protein P2-like [K02943]
MRPS10 (102566535): mitochondrial ribosomal protein S10 [K02946]
RPS10 (102566414): ribosomal protein S10 [K02947]
106738066: plectin [K02947]
MRPS11 (102558849): mitochondrial ribosomal protein S11 [K02948]
RPS11 (102560141): ribosomal protein S11 [K02949]
102562766: 40S ribosomal protein S11-like [K02949]
MRPS12 (102577421): mitochondrial ribosomal protein S12 [K02950]
RPS12 (102558334): ribosomal protein S12 [K02951]
RPS13 (102574714): ribosomal protein S13 [K02953]
MRPS14 (106737763): mitochondrial ribosomal protein S14 [K02954]
RPS14 (102561609): ribosomal protein S14 [K02955]
RPS15A (102561343): ribosomal protein S15a [K02957]
RPS15 (102571804): ribosomal protein S15 [K02958]
MRPS16 (102569831): mitochondrial ribosomal protein S16 [K02959]
RPS16 (102559414): ribosomal protein S16 [K02960]
MRPS17 (102573234): mitochondrial ribosomal protein S17 [K02961]
RPS17 (102563471): ribosomal protein S17 [K02962]
MRPS18A (102569593): mitochondrial ribosomal protein S18A [K02963]
MRPS18C (102570966): mitochondrial ribosomal protein S18C [K02963]
RPS18 (102561645): ribosomal protein S18 [K02964]
RPS19 (102573511): ribosomal protein S19 [K02966]
MRPS2 (102574089): mitochondrial ribosomal protein S2 [K02967]
RPS20 (102572284): ribosomal protein S20 [K02969]
MRPS21 (102564622): mitochondrial ribosomal protein S21 [K02970]
RPS21 (102560343): ribosomal protein S21 [K02971]
RPS23 (102569222): 40S ribosomal protein S23 [K02973]
102569453: 40S ribosomal protein S23 [K02973]
RPS24 (102559487): ribosomal protein S24 [K02974]
RPS25 (102567074): ribosomal protein S25 [K02975]
RPS26 (102570026): ribosomal protein S26 [K02976]
RPS27A (102567639): ribosomal protein S27a [K02977]
RPS27 (102560463): ribosomal protein S27 [K02978]
RPS27L (102565168): ribosomal protein S27 like [K02978]
RPS28 (106739155): ribosomal protein S28 [K02979]
RPS29 (102564402): ribosomal protein S29 [K02980]
RPS2 (102571731): ribosomal protein S2 [K02981]
FAU (102560610): FAU, ubiquitin like and ribosomal protein S30 fusion [K02983]
RPS3A (102572701): ribosomal protein S3A [K02984]
RPS3 (102560988): ribosomal protein S3 [K02985]
RPS4X (102567484): ribosomal protein S4, X-linked [K02987]
MRPS5 (102558364): mitochondrial ribosomal protein S5 [K02988]
RPS5 (102559774): ribosomal protein S5 [K02989]
MRPS6 (102560594): mitochondrial ribosomal protein S6 [K02990]
RPS6 (102562280): ribosomal protein S6 [K02991]
MRPS7 (102565612): mitochondrial ribosomal protein S7 [K02992]
RPS7 (102560238): ribosomal protein S7 [K02993]
RPS8 (102559034): ribosomal protein S8 [K02995]
MRPS9 (102570478): mitochondrial ribosomal protein S9 [K02996]
RPS9 (102570984): ribosomal protein S9 [K02997]
RACK1 (102574051): receptor for activated C kinase 1 [K14753]
MRPL58 (102562706): peptidyl-tRNA hydrolase ICT1 (large subunit ribosomal protein L58) [K15033; EC 3.1.1.29]
MRPS18B (102572821): mitochondrial ribosomal protein S18B [K16174]
AURKAIP1 (102562237): aurora kinase A-interacting protein (small subunit ribosomal protein S38) [K16830]
MRPS22 (102576275): mitochondrial ribosomal protein S22 [K17401]
MRPS23 (102565402): mitochondrial ribosomal protein S23 [K17402]
MRPS24 (102574649): mitochondrial ribosomal protein S24 [K17403]
MRPS25 (102567681): mitochondrial ribosomal protein S25 [K17404]
MRPS26 (102569513): mitochondrial ribosomal protein S26 [K17405]
MRPS27 (102561039): mitochondrial ribosomal protein S27 [K17406]
MRPS28 (106737521): mitochondrial ribosomal protein S28 [K17407]
DAP3 (102571486): death associated protein 3 [K17408]
MRPS30 (102572869): mitochondrial ribosomal protein S30 [K17409]
MRPS31 (102558000): mitochondrial ribosomal protein S31 [K17410]
MRPS33 (102577214): mitochondrial ribosomal protein S33 [K17411]
MRPS34 (102571085): mitochondrial ribosomal protein S34 [K17412]
MRPS35 (102561815): mitochondrial ribosomal protein S35 [K17413]
KGD4 (102571711): mitochondrial ribosomal protein S36 [K17414]
MRPL37 (102565255): mitochondrial ribosomal protein L37 [K17418]
MRPL38 (102561717): mitochondrial ribosomal protein L38 [K17419]
MRPL39 (102573329): mitochondrial ribosomal protein L39 [K17420]
MRPL40 (102573569): mitochondrial ribosomal protein L40 [K17421]
MRPL41 (102563748): mitochondrial ribosomal protein L41 [K17422]
MRPL42 (102573662): mitochondrial ribosomal protein L42 [K17423]
MRPL43 (102570368): mitochondrial ribosomal protein L43 [K17424]
MRPL44 (102575957): mitochondrial ribosomal protein L44 [K17425; EC 3.1.26.-]
MRPL45 (102560283): mitochondrial ribosomal protein L45 [K17426]
MRPL46 (102576755): mitochondrial ribosomal protein L46 [K17427]
MRPL47 (102558667): mitochondrial ribosomal protein L47 [K17428]
MRPL48 (102568128): mitochondrial ribosomal protein L48 [K17429]
MRPL49 (102571936): mitochondrial ribosomal protein L49 [K17430]
MRPL50 (102575691): mitochondrial ribosomal protein L50 [K17431]
MRPL51 (102568131): mitochondrial ribosomal protein L51 [K17432]
MRPL52 (102558378): mitochondrial ribosomal protein L52 [K17433]
MRPL53 (102561760): mitochondrial ribosomal protein L53 [K17434]
MRPL54 (102565140): mitochondrial ribosomal protein L54 [K17435]
MRPL55 (102572430): mitochondrial ribosomal protein L55 [K17436]
PTCD3 (102573283): pentatricopeptide repeat domain 3 [K17659]
